4 hydroxyphenylacetate catabolism in Coriobacterium glomerans PW2
Subsystem of EMBL GEMs Coriobacterium glomerans PW2, a genome-scale metabolic model of Coriobacterium glomerans PW2. It holds 7 reactions and 2 genes.
The model file names no subsystems; reactions are grouped by the subsystem or pathway that their identifiers have in BiGG, VMH, KEGG or MetaCyc, so a group may be only a fragment of its pathway.

- FADH2 + O2 + 4-Hydroxyphenylacetate -> FAD + H2O + 3-4-Dihydroxyphenylacetate in the cytosol. 4 hydroxyphenylacetate 3 monooxygenase FADH2 (EC 1.14.14.9), no gene assigned.
- O2 + 3-4-Dihydroxyphenylacetate -> H+ + 2-Hydroxy-5-carboxymethylmuconate-Semialdehyde in the cytosol. 3 4 dihydroxyphenylacetate 2 3 dioxygenase (EC 1.13.11.15), no gene assigned.
- H2O + NAD+ + 2-Hydroxy-5-carboxymethylmuconate-Semialdehyde -> 2 H+ + NADH + 5-Carboxymethyl-2-hydroxymuconate in the cytosol. 4 carboxy 2 hydroxymuconate 6 semialdehyde dehydrogenase (EC 1.2.1.60), encoded by WP_013708280.1.
- 5-Carboxymethyl-2-hydroxymuconate -> 5-Carboxy-2-oxohept-3-enedioate in the cytosol. 5 carboxymethyl 2 hydroxymuconate delta isomerase (EC 5.3.3.10), no gene assigned.
- H+ + 5-Carboxy-2-oxohept-3-enedioate -> CO2 + 2-Hydroxyhepta-2-4-dienedioate in the cytosol. 5 carboxy 2 oxohept 3 enedioate decarboxylation, no gene assigned.
- H2O + 2-Hydroxyhepta-2-4-dienedioate -> 4-Hydroxy-2-ketopimelate in the cytosol. 2hh24dd hydratase, encoded by WP_083809997.1.
- 4-Hydroxy-2-ketopimelate -> Pyruvate + Succinic semialdehyde in the cytosol. 4h2kpi Lyase (EC 4.1.2.52), no gene assigned.

Genes: WP_083809997.1, WP_013708280.1